IMP biosynthesis via salvage pathway in Qingshengfaniella alkalisoli

Class: Purine metabolism. Proteins placed by automatic annotation (unreviewed entries).

Sub-pathway: IMP from hypoxanthine
Step 1 of 1: hypoxanthine phosphoribosyltransferase (EC 2.4.2.8). Genes: hpt (FPZ52_04980, A0A5B8I6C7)
  GMP + diphosphate = guanine + 5-phospho-alpha-D-ribose 1-diphosphate [RHEA:25424]
  IMP + diphosphate = hypoxanthine + 5-phospho-alpha-D-ribose 1-diphosphate [RHEA:17973]
